Organism: Sesamum indicum

Inferred computationally, by protein orthology, from the curated rice pathway; names of forms and residue numbers follow that pathway's proteins.

Steps (the source gives no order; links and order are inferred where one step's product is used by another):

1. SnRK2 + ATP => phospho-SnRK2 + ADP
Equation: ATP + SIN_1003687 -> ADP + phospho-SIN_1003687
Location: cytosol
Enzyme or catalyst: SIN_1003687, protein kinase activity
Where:
  phospho-SIN_1003687: with phosphorylated residue
Leads to: step 3

2. CPK6-like + 6 Ca++ -> activated CPK6-like
Equation: 4 Ca2+ + Homologues of CPK6 like -> Activated CPK6 like
Location: cytosol
Negative regulators: PP2C
Where:
  Homologues of CPK6 like = any of LOC105172992, SIN_1014571
  Activated CPK6 like = complex of 4 Ca2+, Homologues of CPK6 like
  PP2C = any of Homologues of PP2C-30, Homologues of PP2C-like
  Homologues of PP2C-30 = any of LOC105171935, LOC105163885, LOC105160949
  Homologues of PP2C-like = any of LOC105164646, LOC105161886, LOC105157779, LOC105163292
Leads to: step 3

3. SLAC1-like + ATP => phospho-SLAC1-like + ATP
Equation: ATP [cytosol] + SIN_1026256 [plasma membrane] -> ADP [cytosol] + phospho-SIN_1026256 [plasma membrane]
Enzyme or catalyst: phospho-SIN_1003687 [cytosol], protein kinase activity
Activators (+): Activated CPK6 like [cytosol]
Where:
  phospho-SIN_1026256: with phosphorylated residue

4. PP2C and SAPK8 form an PP2C:SAPK8 complex
Equation: PP2C + SIN_1003687 -> PP2C:SnRK2 heterodimer
Location: cytosol
Where:
  PP2C:SnRK2 heterodimer = complex of PP2C, SIN_1003687

5. KAT1-like + ATP -> phospho-KAT1-like + ADP
Equation: Homologues of KAT1 like [plasma membrane] + ATP [cytosol] -> ADP [cytosol] + Homologues of phospho KAT1 like [plasma membrane]
Where:
  Homologues of KAT1 like = any of SIN_1001817, LOC105167295
  Homologues of phospho KAT1 like = any of phospho-SIN_1001817, phospho-SIN_1019608 (LOC105167295)
  phospho-SIN_1001817: with phosphorylated residue
  phospho-SIN_1019608 (LOC105167295): with phosphorylated residue

Genes (13): LOC105157779, LOC105160949, LOC105161886, LOC105163292, LOC105163885, LOC105164646, LOC105167295, LOC105171935, LOC105172992, SIN_1001817, SIN_1003687, SIN_1014571, SIN_1026256

Name of the pathway: Abscisic acid (ABA) mediated signaling
Plant Reactome R-SIN-3899351; GO: abscisic acid-activated signaling pathway (GO:0009738)

Parent pathway: ABA biosynthesis and mediated signaling; Response to Drought; HSFA7/ HSFA6B-regulatory network-induced by drought and ABA.; Response to salinity